S-adenosyl-L-methionine biosynthesis in Corynebacterium occultum

Class: Amino-acid biosynthesis. Proteins placed by automatic annotation (unreviewed entries).

Sub-pathway: S-adenosyl-L-methionine from L-methionine
Step 1 of 1: methionine adenosyltransferase (EC 2.5.1.6). Genes: metK (COCCU_07830, A0A6B8VWP0)
  L-methionine + ATP + H2O = S-adenosyl-L-methionine + phosphate + diphosphate [RHEA:21080]
